Vesicle trafficking
Punica granatum, MapMan bin assignment (PLAZA 5.0)

Identifier: 22
Child terms with annotated genes: Vesicle trafficking > ER export trafficking (34); Vesicle trafficking > Golgi-ER retrograde trafficking (36); Vesicle trafficking > post-Golgi trafficking (264); Vesicle trafficking > endocytic trafficking (67); Vesicle trafficking > exocytic trafficking (46)

Vesicle trafficking > ER export trafficking (34):
- PGR004G0320
- PGR004G1477
- PGR004G2197
- PGR004G2235
- PGR031G0033
- PGR031G0276
- PGR031G0493
- PGR031G1063
- PGR031G1330
- PGR031G1498
- PGR031G1682
- PGR031G1837
- PGR031G2333
- PGR031G2640
- PGR031G3800
- PGR044G1383
- PGR044G2702
- PGR083G0204
- PGR083G0584
- PGR083G1136
- PGR083G1711
- PGR083G1902
- PGR102G0873
- PGR102G3110
- PGR119G0308
- PGR119G2244
- PGR119G2561
- PGR142G0929
- PGR142G1248
- PGR142G2168
- PGR142G2487
- PGR142G2807
- PGR142G4355
- PGR142G4399

Vesicle trafficking > Golgi-ER retrograde trafficking (36):
PGR004G0865, PGR004G2559, PGR004G2876, PGR031G0020, PGR031G0422, PGR031G0436, PGR031G2625, PGR031G3302, PGR042G0197, PGR042G0212, PGR042G0451, PGR042G1192, PGR042G2008, PGR042G2246, PGR042G2470, PGR042G2593, PGR042G2902, PGR042G3006, PGR042G3350, PGR042G3362, PGR042G3679, PGR042G3984, PGR044G0260, PGR044G0877, PGR044G1731,
PGR065G0001, PGR083G0162, PGR083G2050, PGR083G2348, PGR102G0452, PGR102G1533, PGR119G0180, PGR119G1935, PGR142G0164, PGR142G2695, PGR142G3828

Vesicle trafficking > post-Golgi trafficking (264):
PGR004G0827 PGR142G4318 PGR004G2006 PGR004G1438 PGR044G1719 PGR044G1240 PGR083G0315 PGR044G2258 PGR083G2701 PGR102G1149 PGR083G0729 PGR142G0534 PGR102G0361 PGR031G3479 PGR004G2450 PGR119G1498 PGR102G2330 PGR004G1106 PGR142G1814 PGR142G3519 PGR042G1797 PGR004G2788 PGR142G0201 PGR142G1990 PGR102G3254
PGR031G1573 PGR042G2656 PGR004G0435 PGR004G0699 PGR031G1055 PGR042G2211 PGR142G2796 PGR078G0001 PGR004G0404 PGR083G0061 PGR142G2272 PGR102G1641 PGR119G2069 PGR031G1335 PGR142G3036 PGR042G2901 PGR119G0168 PGR142G0760 PGR119G0635 PGR044G2538 PGR004G2698 PGR031G1256 PGR031G1594 PGR142G2453 PGR102G2139
PGR142G1496 PGR102G1144 PGR042G1364 PGR044G0616 PGR083G0937 PGR142G3732 PGR142G4081 PGR042G1489 PGR044G1527 PGR142G1748 PGR119G1455 PGR044G0530 PGR031G2135 PGR083G1188 PGR119G0637 PGR142G1859 PGR102G3328 PGR119G2139 PGR004G1897 PGR102G1287 PGR102G2785 PGR031G1083 PGR004G2411 PGR044G0542 PGR102G1850
PGR031G2893 PGR119G0446 PGR031G2045 PGR042G0484 PGR031G3610 PGR102G0887 PGR142G0780 PGR083G0357 PGR042G1856 PGR004G0652 PGR042G2164 PGR102G3074 PGR044G0368 PGR102G0995 PGR004G2892 PGR031G2994 PGR048G0003 PGR102G2715 PGR142G0222 PGR142G2827 PGR004G0741 PGR042G1832 PGR083G2587 PGR083G1975 PGR102G1494
PGR083G1120 PGR004G2579 PGR142G3144 PGR004G0599 PGR044G1325 PGR031G3441 PGR102G2929 PGR083G2412 PGR102G1239 PGR119G1381 PGR031G0615 PGR083G2205 PGR120G0010 PGR031G2530 PGR102G0139 PGR042G3070 PGR044G0232 PGR042G2316 PGR102G0956 PGR031G3904 PGR042G1304 PGR042G2411 PGR042G2654 PGR102G1422 PGR031G3158
PGR044G1924 PGR031G1280 PGR142G3048 PGR119G0784 PGR014G0004 PGR044G0805 PGR119G0731 PGR044G1448 PGR042G1526 PGR042G2494 PGR119G2294 PGR042G0445 PGR102G1741 PGR102G0741 PGR042G3742 PGR042G0765 PGR142G0410 PGR083G1333 PGR042G2780 PGR142G1938 PGR083G0504 PGR083G2495 PGR083G2524 PGR004G1135 PGR102G0284
PGR142G2847 PGR142G4087 PGR044G2694 PGR142G2561 PGR049G0011 PGR083G2515 PGR042G0612 PGR102G1383 PGR031G2913 PGR044G1503 PGR142G1255 PGR119G0887 PGR102G3298 PGR042G3630 PGR142G2592 PGR102G0292 PGR102G0426 PGR042G3497 PGR083G2448 PGR142G2142 PGR083G1237 PGR102G3236 PGR119G0825 PGR004G1590 PGR031G0420
PGR044G1332 PGR083G1385 PGR004G1053 PGR083G2322 PGR031G3759 PGR031G0731 PGR119G1475 PGR031G0447 PGR142G0664 PGR004G0916 PGR083G0293 PGR044G2328 PGR004G2361 PGR119G1451 PGR083G2182 PGR142G3494 PGR031G3817 PGR142G3743 PGR031G0726 PGR142G0746 PGR042G1549 PGR004G0690 PGR083G0946 PGR031G3955 PGR119G0281
PGR031G3342 PGR042G0046 PGR042G2294 PGR102G2127 PGR083G0832 PGR119G1873 PGR142G4023 PGR142G3190 PGR102G1288 PGR042G0297 PGR042G1458 PGR031G1470 PGR083G2059 PGR044G1774 PGR042G0216 PGR119G1871 PGR083G1705 PGR044G0748 PGR142G3626 PGR142G3955 PGR102G3072 PGR142G2589 PGR083G0483 PGR062G0004 PGR119G0792
PGR031G3178 PGR042G1598 PGR142G1397 PGR004G1729 PGR042G0218 PGR102G2532 PGR102G1020 PGR042G0278 PGR142G2990 PGR119G0121 PGR031G0813 PGR102G3021 PGR044G0175 PGR031G2235 PGR004G2040 PGR083G0296 PGR083G0487 PGR031G1438 PGR102G1414 PGR083G2080 PGR044G2384 PGR102G0239 PGR031G0617 PGR004G0602 PGR042G1274
PGR042G0318 PGR044G0386 PGR042G3172 PGR083G1567 PGR031G2573 PGR142G0718 PGR142G4374 PGR119G1428 PGR042G0790 PGR142G3961 PGR102G2394 PGR119G0756 PGR142G0605 PGR102G1782

Vesicle trafficking > endocytic trafficking (67):
PGR083G2187, PGR102G1485, PGR102G2285, PGR142G0567, PGR142G3478, PGR102G1971, PGR004G0851, PGR031G1629, PGR042G3109, PGR102G2430, PGR042G2590, PGR044G1056, PGR083G1126, PGR142G0195, PGR119G0571, PGR142G0129, PGR102G1455, PGR142G1001, PGR119G0749, PGR042G3075, PGR083G2730, PGR004G0269, PGR004G0959, PGR102G1098, PGR004G2390,
PGR044G0329, PGR042G3105, PGR031G2136, PGR102G2987, PGR146G0001, PGR031G3577, PGR031G2616, PGR119G1982, PGR102G0404, PGR031G3708, PGR083G0583, PGR042G3053, PGR102G0334, PGR142G0196, PGR031G1101, PGR093G0003, PGR042G2644, PGR102G2282, PGR119G1018, PGR031G2279, PGR142G3973, PGR031G2109, PGR119G1953, PGR031G0024, PGR044G2259,
PGR102G0865, PGR119G0378, PGR031G2801, PGR142G2975, PGR004G2851, PGR031G0205, PGR142G1953, PGR044G0998, PGR004G1073, PGR102G0710, PGR042G1913, PGR042G1238, PGR142G4466, PGR004G2516, PGR102G2722, PGR044G1312, PGR102G1203

Vesicle trafficking > exocytic trafficking (46):
- PGR119G1516
- PGR119G0966
- PGR031G1201
- PGR119G0903
- PGR004G0162
- PGR119G1783
- PGR083G2820
- PGR042G2936
- PGR102G0119
- PGR102G1089
- PGR031G3129
- PGR044G1789
- PGR102G0390
- PGR102G0922
- PGR083G0847
- PGR102G1634
- PGR083G1829
- PGR119G1793
- PGR119G0468
- PGR119G0232
- PGR044G0951
- PGR004G2842
- PGR119G1817
- PGR083G2895
- PGR042G0518
- PGR142G2741
- PGR042G3260
- PGR142G0785
- PGR044G0639
- PGR083G0740
- PGR042G1216
- PGR102G0888
- PGR004G0799
- PGR102G0048
- PGR004G2265
- PGR042G3844
- PGR031G0270
- PGR083G2143
- PGR083G1925
- PGR102G2820
- PGR044G0607
- PGR004G0800
- PGR042G1474
- PGR083G1465
- PGR004G1853
- PGR102G2792
